Organism: Planotetraspora kaengkrachanensis. Proteins placed by automatic annotation (unreviewed entries).

Sub-pathway: 7,8-dihydroneopterin triphosphate from GTP
Step 1 of 1: GTP cyclohydrolase I (EC 3.5.4.16). Genes: folE_1 (Pka01_37920, A0A8J3M740), folE_2 (Pka01_68120, A0A8J3PZ05)
  GTP + H2O = 7,8-dihydroneopterin 3'-triphosphate + formate + H(+) [RHEA:17473]

Pathway: 7,8-dihydroneopterin triphosphate biosynthesis (cofactor biosynthesis) in Planotetraspora kaengkrachanensis.
